Other glycan degradation - Kutzneria albida
KEGG pathway kal00511
Organism: Kutzneria albida (Prokaryotes > Bacteria > Actinomycetota > Kutzneria)
The steps and any description are KEGG's general ones. This genome's genes are matched to them by orthology.
Class: Metabolism > Glycan biosynthesis and metabolism

Genes
acuH (KALB_6577): beta-hexosaminidase [K12373; EC 3.2.1.52]
KALB_1911: beta-N-acetylhexosaminidase [K12373; EC 3.2.1.52]
KALB_7731: hypothetical protein [K12373; EC 3.2.1.52]
KALB_532: beta-N-acetylhexosaminidase [K12373; EC 3.2.1.52]
KALB_6746: hypothetical protein [K01191; EC 3.2.1.24]
KALB_7804: hypothetical protein [K01206; EC 3.2.1.51]
KALB_1367: alpha-1,3/4-fucosidase [K01206; EC 3.2.1.51]
KALB_2205: ricin B lectin [K01201; EC 3.2.1.45]
